Organism: Mus musculus (translated from human by orthology)
Modification: dephosphorylation

Substrates and sites (the sources may list a subunit or partner of the modifying enzyme):
Abi1: Tyr213 [SIGNOR; PMID 32673396]; Ser216 [SIGNOR; PMID 32673396]
Ar: Ser61 [SIGNOR; PMID 24480624]
Creb1: Ser133 [DEPOD; PMID 21385900]
Dvl2: Ser143 [SIGNOR; PMID 26399523]
Irf3: Ser97 [SIGNOR; PMID 32394474]
Irs1: Ser302 [SIGNOR; PMID 25645159]
Kif11: Thr925 [SIGNOR; PMID 27492783]
Nkx3-1: Thr180 [SIGNOR; PMID 31213464]
[this protein]: Ser380 [DEPOD, SIGNOR; PMID 22413754]; Thr382 [DEPOD, SIGNOR; PMID 22413754]; Thr383 [DEPOD, SIGNOR; PMID 22413754]
Ptk2: Tyr397 [DEPOD, SIGNOR; PMID 10400703, 10427092, 9616126]; Tyr428 [SIGNOR; PMID 10400703]
Ptk6: Tyr342 [SIGNOR; PMID 29142193]
Rab7a: Ser72 [SIGNOR; PMID 26869029]; Tyr183 [SIGNOR; PMID 26869029]
Src: Tyr424 [SIGNOR; PMID 22482061]

Enzyme: Pten
Protein name: Phosphatidylinositol 3,4,5-trisphosphate 3-phosphatase and dual-specificity protein phosphatase PTEN